Pathway: Base excision repair - Paenibacillus tritici
KEGG pathway ptri03410
Organism: Paenibacillus tritici (Prokaryotes > Bacteria > Bacilli > Paenibacillus)
Derived from the reference map by orthology, which does not show that the pathway is active here.
Class: Genetic Information Processing > Replication and repair

Genes:
- nth (KDC22_20590): endonuclease III [K10773; EC 3.2.2.-, 4.2.99.18]
- KDC22_22095: uracil-DNA glycosylase [K03648; EC 3.2.2.27]
- mutY (KDC22_02990): A/G-specific adenine glycosylase [K03575; EC 3.2.2.31]
- KDC22_00520: DNA-3-methyladenine glycosylase [K03652; EC 3.2.2.21]
- mutM (KDC22_10120): DNA-formamidopyrimidine glycosylase [K10563; EC 3.2.2.23, 4.2.99.18]
- KDC22_18535: Fpg/Nei family DNA glycosylase [K10563; EC 3.2.2.23, 4.2.99.18]
- KDC22_01570: DNA-3-methyladenine glycosylase 2 family protein [K01247; EC 3.2.2.21]
- KDC22_25285: DNA-3-methyladenine glycosylase I [K01246; EC 3.2.2.20]
- KDC22_04665: mismatch-specific DNA-glycosylase [K03649; EC 3.2.2.28]
- xth (KDC22_14800): exodeoxyribonuclease III [K01142; EC 3.1.11.2]
- KDC22_06065: deoxyribonuclease IV [K01151; EC 3.1.21.2]
- KDC22_18530: deoxyribonuclease IV [K01151; EC 3.1.21.2]
- polA (KDC22_10115): DNA polymerase I [K02335; EC 2.7.7.7]
- recJ (KDC22_25750): single-stranded-DNA-specific exonuclease RecJ [K07462; EC 3.1.-.-]
- ligA (KDC22_30005): NAD-dependent DNA ligase LigA [K01972; EC 6.5.1.2]
